Organism: Methanoplanus limicola DSM 2279. Proteins placed by automatic annotation (unreviewed entries).

Sub-pathway: L-valine from pyruvate
Step 1 of 4: acetolactate synthase (EC 2.2.1.6). Genes: Metlim_1104 (H1Z008), Metlim_1105 (H1Z009)
  2 pyruvate + H(+) = (2S)-2-acetolactate + CO2 [RHEA:25249]
Step 2 of 4: ketol-acid reductoisomerase (NADP(+)) (EC 1.1.1.86); ketol-acid reductoisomerase [NAD(P)(+)] (EC 1.1.1.383); ketol-acid reductoisomerase (NAD(+)) (EC 1.1.1.382). Genes: ilvC (Metlim_1101, H1Z005)
  (2R)-2,3-dihydroxy-3-methylbutanoate + NADP(+) = (2S)-2-acetolactate + NADPH + H(+) [RHEA:22068]
  (2R,3R)-2,3-dihydroxy-3-methylpentanoate + NADP(+) = (S)-2-ethyl-2-hydroxy-3-oxobutanoate + NADPH + H(+) [RHEA:13493]
  (2R)-2,3-dihydroxy-3-methylbutanoate + NAD(+) = (2S)-2-acetolactate + NADH + H(+) [RHEA:30627]
Step 3 of 4: dihydroxy-acid dehydratase (EC 4.2.1.9). Genes: ilvD (Metlim_1126, H1Z030)
  (2R,3R)-2,3-dihydroxy-3-methylpentanoate = (S)-3-methyl-2-oxopentanoate + H2O [RHEA:27694]
  (2R)-2,3-dihydroxy-3-methylbutanoate = 3-methyl-2-oxobutanoate + H2O [RHEA:24809]
Step 4 of 4: branched-chain-amino-acid transaminase (EC 2.6.1.42). Genes: ilvE (Metlim_0459, H1Z269)
  L-valine + 2-oxoglutarate = 3-methyl-2-oxobutanoate + L-glutamate [RHEA:24813]
  L-leucine + 2-oxoglutarate = 4-methyl-2-oxopentanoate + L-glutamate [RHEA:18321]
  L-isoleucine + 2-oxoglutarate = (S)-3-methyl-2-oxopentanoate + L-glutamate [RHEA:24801]

Pathway: L-valine biosynthesis (amino-acid biosynthesis) in Methanoplanus limicola DSM 2279.
